Regulon: ZF1 targets
Species: Arabidopsis thaliana
Database: PlantRegMap
Transcription factor gene: AT5G67450
Family: C2H2
Product: zinc-finger protein 1
Method: promoter motif matches that lie in conserved elements or pass the FunTFBS conservation filter

Targets with a functional binding site (FunTFBS) (37):
SUT4 AT4G01130 CPN20 PHS2 AT3G58600 AT5G37870 BGLU18 AT5G24340 AT3G16010 AT1G03820 AT1G79870 ATXR6 TRM11 MC4 AT1G33102 AT4G27360 UTR3 AT1G05950 AT1G23000 RABA6b AT3G24330 AT4G38290 AT3G25940 CPUORF47 AT3G58610
AT1G11070 AT4G04180 AT4G39470 MSH1 MYB305 SUA AT1G63130 AT2G28870 AT4G28706 AT4G28330 PAL1 AT1G73940

Targets with a motif in a conserved element (342):
ABCB19, ABIL1, AGL18, AHBP-1B, AN3, APS3, ARAC5, ARF4, AS2, AT1G01320, AT1G01471, AT1G03910, AT1G04650, AT1G05370, AT1G06210, AT1G09470, AT1G09480, AT1G09680, AT1G10820, AT1G11470, AT1G12500, AT1G12600, AT1G12845, AT1G15760, AT1G16680,
AT1G18740, AT1G19000, AT1G19960, AT1G22610, AT1G25320, AT1G26170, AT1G27430, AT1G27461, AT1G27570, AT1G27670, AT1G31730, AT1G32190, AT1G36060, AT1G47670, AT1G49650, AT1G50080, AT1G53220, AT1G53660, AT1G54120, AT1G56020, AT1G59570, AT1G60770, AT1G61255, AT1G62490, AT1G62500,
AT1G65230, AT1G66260, AT1G67820, AT1G71828, AT1G73210, AT1G74370, AT1G74448, AT1G75388, AT1G76380, AT1G76550, AT1G76892, AT1G77400, AT1G78260, AT1G78860, AT1G80150, AT1G80640, AT2G02410, AT2G03500, AT2G07701, AT2G20050, AT2G22460, AT2G22530, AT2G25350, AT2G27730, AT2G28140,
AT2G29670, AT2G30984, AT2G32240, AT2G33360, AT2G33705, AT2G33850, AT2G36026, AT2G36510, AT2G38840, AT2G39630, AT2G39710, AT2G40450, AT2G40760, AT2G40765, AT2G42230, AT2G42240, AT2G42730, AT2G43800, AT2G44130, AT2G45340, AT2G45810, AT2G46620, AT2G47440, AT2G47640, AT3G04450,
AT3G05900, AT3G06280, AT3G06410, AT3G07425, AT3G08000, AT3G09000, AT3G09080, AT3G09085, AT3G09470, AT3G11415, AT3G12020, AT3G13740, AT3G13900, AT3G16160, AT3G22750, AT3G23940, AT3G24480, AT3G25970, AT3G26960, AT3G27027, AT3G27250, AT3G28690, AT3G44050, AT3G44220, AT3G45180,
AT3G48970, AT3G49810, AT3G49830, AT3G51410, AT3G51670, AT3G51950, AT3G53190, AT3G54390, AT3G54400, AT3G54910, AT3G58630, AT3G58690, AT3G60670, AT3G60920, AT3G61310, AT3G61690, AT3G63210, AT4G01200, AT4G01335, AT4G01960, AT4G02465, AT4G02530, AT4G03010, AT4G13600, AT4G13960,
AT4G14120, AT4G14145, AT4G14368, AT4G20160, AT4G20460, AT4G20770, AT4G21105, AT4G22290, AT4G24805, AT4G24830, AT4G29240, AT4G30130, AT4G30400, AT4G31890, AT4G33080, AT4G35720, AT4G36808, AT4G38860, AT4G39750, AT5G02460, AT5G02550, AT5G04390, AT5G05945, AT5G06580, AT5G06940,
AT5G07740, AT5G08110, AT5G14580, AT5G16740, AT5G17460, AT5G17600, AT5G17760, AT5G20165, AT5G20640, AT5G20736, AT5G22310, AT5G22780, AT5G22870, AT5G24490, AT5G25240, AT5G43100, AT5G43150, AT5G44005, AT5G45472, AT5G46105, AT5G47190, AT5G50420, AT5G50740, AT5G56530, AT5G56730,
AT5G59990, AT5G60670, AT5G62130, AT5G67265, AT5MAT, ATGSTF13, AtkdsA1, ATMAP65-6, ATMPK8, ATSAC1B, BARD1, BSK2, BXL2, bZIP44, CAB2, CAB3, CAT3, CBF1, CESA4, CIA2, CIPK21, CKS, CLUB, COI1, COP9,
CPISCA, CPK18, CPNIFS, CRF5, CRT1, CSI1, CSLA11, CSLC5, CYCD6;1, CYP707A3, CYP78A5, CYP86A2, DDL, DJ1C, DL1C, DME, DPBF2, DUF5, EIF3B-2, EMB3103, ENODL18, ERF12, EXGT-A3, FBS1, FdC1,
FLA1, FRO6, FXG1, FZL, GATA12, GATA15, GATA2, GRH1, GRP23, GSL11, HCF152, HCF173, HON5, HVA22B, IAA12, IAA13, IAA8, ICR1, IMK2, ISA1, JAZ6, KAT1, LACS2, LEA14, LHB1B1,
LHB1B2, MEE5, MEE60, MIR164a, MIR839, MIR850, MLO15, MPK2, MPK6, MRE11, NAC076, NAC082, NCED3, NF-YA6, NUDT18, OASA1, OFP1, PDE312, PDF1, PFL, PGM3, PHT4;1, PIN4, PIP5K3, PIPK10,
PLIM2a, PMR6, POL, PPD1, PSAT1, PTL, PTR4, RHD4, RIF10, RIP2, ROPGEF1, ROXY2, RPK2, RTFL16, RTFL2, SBE2.1, SDE3, SKS1, SKS6, SOB3, SOS5, SPP2, SRF8, SUC2, SYP123,
TAT7, TBP1, TET11, TGA9, TL29, UVI4-LIKE, VPS24.1, WRKY42, XIC, XTH31, XTH9, XXT5, YUC4, ZF3, ZFP4, ZFP8, ZPR4
